Organism: Aquilegia oxysepala
Source: MapMan bin assignment (PLAZA 5.0)

Genes assigned to this bin (1):
- Aqoxy1G03119

MapMan bin: Photosynthesis > photorespiration > glycine decarboxylase complex > aminomethyltransferase component T-protein
Identifier: 1.3.4.2
Parent bin: Photosynthesis > photorespiration > glycine decarboxylase complex
